Pathway: Histidine metabolism - Fluviispira sanaruensis
KEGG pathway sbf00340
Organism: Fluviispira sanaruensis (Prokaryotes > Bacteria > Bdellovibrionota > Fluviispira)
The steps and any description are KEGG's general ones. This genome's genes are matched to them by orthology.
Class: Metabolism > Amino acid metabolism

[Histidine degradation, histidine => N-formiminoglutamate => glutamate (module M00045, complete in this genome)]
1. L-Histidine => Urocanate. L-Histidine <=> Urocanate + Ammonia (R01168, EC 4.3.1.3). Catalysed by histidine ammonia-lyase: JCM31447_22730.
2. Urocanate => 4-Imidazolone-5-propanoate. 4-Imidazolone-5-propanoate <=> Urocanate + H2O (R02914, EC 4.2.1.49). Catalysed by urocanate hydratase: JCM31447_07810.
3. 4-Imidazolone-5-propanoate => N-Formimino-L-glutamate. 4-Imidazolone-5-propanoate + H2O <=> N-Formimino-L-glutamate (R02288, EC 3.5.2.7). Catalysed by imidazolonepropionase: JCM31447_07820.
4. N-Formimino-L-glutamate => N-Formyl-L-glutamate. Reaction R02286. No gene is listed for this step.
5. N-Formyl-L-glutamate => L-Glutamate. Reaction R00525. No gene is listed for this step.
Alternative to steps 4-5: N-Formimino-L-glutamate => L-Glutamate. N-Formimino-L-glutamate + H2O <=> L-Glutamate + Formamide (R02285, EC 3.5.3.8). Catalysed by formiminoglutamase: JCM31447_28900.

[Further reactions]
3-(Imidazol-4-yl)-2-oxopropyl phosphate <=> L-Histidinol phosphate. L-Histidinol phosphate + 2-Oxoglutarate <=> 3-(Imidazol-4-yl)-2-oxopropyl phosphate + L-Glutamate (R03243, EC 2.6.1.9). Catalysed by histidinol-phosphate aminotransferase: JCM31447_21130.
L-Histidinol phosphate => L-Histidinol. L-Histidinol phosphate + H2O <=> L-Histidinol + Orthophosphate (R03013, EC 3.1.3.15). Catalysed by histidinol-phosphatase: JCM31447_02910.
L-Glutamate + L-Cysteine => gamma-L-Glutamyl-L-cysteine. ATP + L-Glutamate + L-Cysteine <=> ADP + Orthophosphate + gamma-L-Glutamyl-L-cysteine (R00894, EC 6.3.2.2). Catalysed by glutamate---cysteine ligase: JCM31447_17350.

[Modules complete in this genome]
Histidine degradation, histidine => N-formiminoglutamate => glutamate (M00045)
